Mycobacteroides chelonae MCHL-2034
==================================

Carbohydrate-active enzymes of this genome, by CAZy family (locus or protein name [GenBank protein]).
Taxonomy ID: 1774
Lineage: cellular organisms; Bacteria; Bacillati; Actinomycetota; Actinomycetes; Mycobacteriales; Mycobacteriaceae; Mycobacteroides
Glycoside Hydrolases (GH) in 29 proteins; GlycosylTransferases (GT) in 52 proteins; Carbohydrate Esterases (CE) in 17 proteins; Carbohydrate-Binding Modules (CBM) in 5 proteins

GH1 (1): PYW02_15895 [WED95375.1]
GH3 (1): PYW02_23195 [WED99619.1]
GH5 (1): PYW02_24790 [WED96961.1]
GH6 (2): PYW02_24670 [WED99650.1]; PYW02_12835 [WED94831.1]
GH13 (2): PYW02_08060 [WED98399.1]; PYW02_07495 [WED98303.1]
GH15 (2): PYW02_08470 [WED98471.1]; PYW02_03360 (OtsB) [WED99228.1]
GH16 (2): PYW02_08985 [WED99342.1]; PYW02_24455 [WED96905.1]
GH37 (1): PYW02_17430 (TreA) [WED95644.1]
GH38 (1): PYW02_22180 [WED96495.1]
GH57 (1): PYW02_16805 (fragment) [WED99513.1]
GH63 (1): PYW02_24920 [WED96983.1]
GH76 (1): PYW02_22355 [WED96528.1]
GH183 (2): PYW02_17570 [WED95668.1]; PYW02_02000 [WED99192.1]
GH184 (1): PYW02_02165 [WED97384.1]
GHnc (8): PYW02_24755 [WED96954.1]; PYW02_06910 [WED98203.1]; PYW02_07735 [WED98343.1]; PYW02_08220 [WED98428.1]; PYW02_04570 [WED97791.1]; PYW02_05840 [WED99278.1]; PYW02_24690 [WED96941.1]; PYW02_21260 [WED96330.1]
GT1 (8): PYW02_24195 [WED96865.1]; PYW02_21395 [WED96353.1]; PYW02_15180 [WED95251.1]; PYW02_14055 [WED95054.1]; PYW02_24240 [WED96872.1]; PYW02_21380 [WED96350.1]; PYW02_21420 [WED96356.1]; PYW02_24235 [WED96871.1]
GT2 (7): PYW02_04675 [WED97809.1]; PYW02_01250 [WED97227.1]; PYW02_10745 [WED98867.1]; PYW02_18395 [WED99538.1]; PYW02_01400 [WED97254.1]; PYW02_19475 (MftF) [WED96010.1]; PYW02_02970 [WED97520.1]
GT4 (14): PYW02_16810 [WED95531.1]; PYW02_14290 [WED95096.1]; PYW02_05135 [WED97888.1]; PYW02_20120 [WED96126.1]; PYW02_12860 [WED94836.1]; PYW02_09630 [WED98677.1]; PYW02_06850 (GlgA) [WED98192.1]; PYW02_21130 (MshA) [WED96309.1]; PYW02_12845 (fragment) [WED94833.1]; PYW02_10625 [WED98850.1]; PYW02_23245 [WED96686.1]; PYW02_12840 [WED94832.1]; PYW02_05115 [WED97884.1]; PYW02_05140 [WED99269.1]
GT20 (1): PYW02_21575 [WED96384.1]
GT26 (1): PYW02_12865 [WED94837.1]
GT28 (1): PYW02_09775 (MurG) [WED99354.1]
GT35 (2): PYW02_07500 (GlgP) [WED98304.1]; PYW02_09050 [WED98571.1]
GT39 (1): PYW02_05620 [WED97974.1]
GT51 (2): PYW02_24825 [WED96967.1]; PYW02_02315 (Pona2) [WED97408.1]
GT53 (3): PYW02_01325 [WED97240.1]; PYW02_01340 [WED97242.1]; PYW02_01320 [WED97239.1]
GT81 (1): PYW02_06825 [WED98188.1]
GT85 (1): PYW02_01345 [WED97243.1]
GT87 (4): PYW02_06640 [WED98156.1]; PYW02_09670 [WED98684.1]; PYW02_00870 [WED97157.1]; PYW02_01700 [WED97304.1]
GT89 (1): PYW02_01265 (ZomB) [WED99690.1]
GT119 (2): PYW02_09770 (FtsW) [WED98701.1]; PYW02_00425 [WED97086.1]
GTnc (1): PYW02_19905 [WED99561.1]
GTnc+GT4 (1): PYW02_12850 [WED94834.1]
CE1 (4): PYW02_01280 [WED97232.1]; PYW02_01275 [WED97231.1]; PYW02_01270 [WED97230.1]; PYW02_16900 [WED95549.1]
CE4 (3): PYW02_14580 (PuuE) [WED99460.1]; PYW02_06265 [WED98089.1]; PYW02_00285 [WED97061.1]
CE5 (6): PYW02_19150 [WED99551.1]; PYW02_22920 [WED99613.1]; PYW02_19155 [WED95950.1]; PYW02_19370 [WED95991.1]; PYW02_19140 [WED99550.1]; PYW02_16355 [WED95453.1]
CE9 (1): PYW02_02085 (fragment) [WED97370.1]
CE14 (3): PYW02_06110 (McA) [WED98060.1]; PYW02_06690 (MshB) [WED99295.1]; PYW02_20920 (McA) [WED96273.1]
CBM2 (1): PYW02_12425 [WED99158.1]
CBM48+GH13 (2): PYW02_07490 (GlgB) [WED99311.1]; PYW02_13165 (GlgX) [WED94893.1]
CBM50 (1): PYW02_11535 [WED99003.1]
CBM50+CBM50+CBM50 (1): PYW02_16510 [WED95477.1]